Pathway: D-Amino acid metabolism - Notechis scutatus (mainland tiger snake)
KEGG pathway nss00470
Organism: Notechis scutatus (mainland tiger snake) (Eukaryotes > Animals > Reptiles > Squamata)
Genes are placed on KEGG's reference pathway by orthology. The organism may not use every step.
Class: Metabolism > Metabolism of other amino acids

Reactions
* cis-4-Hydroxy-D-proline => 1-Pyrroline-4-hydroxy-2-carboxylate. cis-4-Hydroxy-D-proline + Oxygen <=> 1-Pyrroline-4-hydroxy-2-carboxylate + Hydrogen peroxide (R04221, EC 1.4.3.3). Catalysed by D-amino-acid oxidase: DAO (113423916).
* D-Ornithine => 5-Amino-2-oxopentanoic acid. D-Ornithine + H2O + Oxygen <=> 5-Amino-2-oxopentanoic acid + Ammonia + Hydrogen peroxide (R02457, EC 1.4.3.3). Catalysed by D-amino-acid oxidase: DAO.
* D-Arginine => 5-Guanidino-2-oxopentanoate. D-Arginine + H2O + Oxygen <=> 5-Guanidino-2-oxopentanoate + Ammonia + Hydrogen peroxide (R02923, EC 1.4.3.3). Catalysed by D-amino-acid oxidase: DAO.
* D-Aspartate => Oxaloacetate. D-Aspartate + H2O + Oxygen <=> Oxaloacetate + Ammonia + Hydrogen peroxide (R00359, EC 1.4.3.1). Catalysed by D-aspartate oxidase: DDO (113411548).
* D-Glutamine => D-Glutamate. D-Glutamine + H2O <=> D-Glutamate + Ammonia (R01579, EC 3.5.1.2). Catalysed by glutaminase: GLS (113412401), GLS2 (113420187).
* D-Glutamate => 5-Oxo-D-proline. D-Glutamate <=> 5-Oxo-D-proline + H2O (R01583, EC 4.2.1.48). Catalysed by D-glutamate cyclase: DGLUCY (113419664).
* D-Serine <=> Pyruvate. D-Serine <=> Pyruvate + Ammonia (R00221, EC 4.3.1.18). Catalysed by D-serine ammonia-lyase: 113425518.
* D-Proline => 1-Pyrroline-2-carboxylate. D-Proline + Oxygen <=> 1-Pyrroline-2-carboxylate + Hydrogen peroxide (R02894, EC 1.4.3.3). Catalysed by D-amino-acid oxidase: DAO.
